Amino acid metabolism > biosynthesis > aspartate family > aspartate-derived amino acids > isoleucine > dihydroxy-acid dehydratase
Ananas comosus, MapMan bin assignment (PLAZA 5.0)

Identifier: 4.1.2.2.8.5
Parent bin: Amino acid metabolism > biosynthesis > aspartate family > aspartate-derived amino acids > isoleucine

Genes assigned to this bin (1):
- Aco010617
